One subsystem of fwgem Scytosiphon promiscuus MALE, a genome-scale metabolic model of Scytosiphon promiscuus: 3 reactions and 6 genes.

1. D-Ribulose-5-phosphate 3-epimerase
   D-ribulose 5-phosphate <=> D-xylulose 5-phosphate  (cytosol)
   Genes: (S_promiscuus_M_contig24_7164_1) or (S_promiscuus_M_contig13_2267_1) or (S_promiscuus_M_contig3_8909_1)

2. Sedoheptulose-7-phosphate:D-glyceraldehyde-3-phosphate
   D-sedoheptulose 7-phosphate + D-glyceraldehyde 3-phosphate <=> D-ribose 5-phosphate + D-xylulose 5-phosphate  (cytosol)
   Genes: (S_promiscuus_M_contig2_5094_1) or (S_promiscuus_M_contig11_1412_1) or (S_promiscuus_M_contig11_1393_1)

3. D-Fructose 6-phosphate:D-glyceraldehyde-3-phosphate glycolaldehyde transferase
   D-erythrose 4-phosphate + D-xylulose 5-phosphate <=> β-D-fructofuranose 6-phosphate + D-glyceraldehyde 3-phosphate  (cytosol)
   Genes: (S_promiscuus_M_contig2_5094_1) or (S_promiscuus_M_contig11_1393_1) or (S_promiscuus_M_contig11_1412_1)

Genes: S_promiscuus_M_contig2_5094_1, S_promiscuus_M_contig11_1412_1, S_promiscuus_M_contig11_1393_1, S_promiscuus_M_contig24_7164_1, S_promiscuus_M_contig13_2267_1, S_promiscuus_M_contig3_8909_1

Subsystem: pentose phosphate pathway (partial)